XMP biosynthesis via de novo pathway in Toxocara canis

Class: Purine metabolism. Proteins placed by automatic annotation (unreviewed entries).

Sub-pathway: XMP from IMP
Step 1 of 1: IMP dehydrogenase (EC 1.1.1.205). Genes: T22D1.3 (Tcan_15890, A0A0B2VAZ2), A0A183U1X6
  IMP + NAD(+) + H2O = XMP + NADH + H(+) [RHEA:11708]
